Terpenoid backbone biosynthesis in Rhodothermus marinus DSM 4252
Subsystem of EMBL GEMs Rhodothermus marinus DSM 4252, a genome-scale metabolic model of Rhodothermus marinus DSM 4252. It holds 3 reactions and 2 genes.
The model file names no subsystems; reactions are grouped by the subsystem or pathway that their identifiers have in BiGG, VMH, KEGG or MetaCyc, so a group may be only a fragment of its pathway.

- H+ + 1-hydroxy-2-methyl-2-(E)-butenyl 4-diphosphate + NADPH => Dimethylallyl diphosphate + H2O + NADP+ in the cytosol. 1-hydroxy-2-methyl-2-(E)-butenyl 4-diphosphate reductase (dmpp) (EC 1.17.1.2), encoded by WP_012843221.1.
- Hydroxymethylglutaryl CoA => Acetoacetate + Acetyl-CoA in the cytosol. Hydroxymethylglutaryl-CoA lyase (EC 4.1.3.4), encoded by WP_041806434.1.
- H+ + 1-hydroxy-2-methyl-2-(E)-butenyl 4-diphosphate + NADPH => H2O + Isopentenyl diphosphate + NADP+ in the cytosol. 1-hydroxy-2-methyl-2-(E)-butenyl 4-diphosphate reductase (ipdp) (EC 1.17.1.2), encoded by WP_012843221.1.

Genes: WP_012843221.1, WP_041806434.1